Pyrimidine catabolism in Sulfitobacter noctilucicola NB 77
Subsystem of EMBL GEMs Sulfitobacter noctilucicola NB 77, a genome-scale metabolic model of Sulfitobacter noctilucicola NB 77. It holds 3 reactions and 3 genes.
The model file names no subsystems; reactions are grouped by the subsystem or pathway that their identifiers have in BiGG, VMH, KEGG or MetaCyc, so a group may be only a fragment of its pathway.

reaction | equation | compartment | EC | gene rule | PMID
Dihydropyrimidinase (5,6-dihydrouracil) | 5,6-dihydrouracil + H2O -> H+ + N-Carbamoyl-beta-alanine | cytosol | 3.5.2.2 | WP_025055096.1 | -
B-ureidopropionase | 2 H+ + H2O + N-Carbamoyl-beta-alanine -> Beta-Alanine + CO2 + Ammonium | cytosol | 3.5.1.6 | WP_025055733.1 | -
Dihydrouracil dehydrogenase (NADP) | 5,6-dihydrouracil + NADP+ <-> H+ + NADPH + Uracil | cytosol | 1.3.1.2 | WP_025055730.1 | -